Organism: Rynchops niger. Proteins placed by automatic annotation (unreviewed entries).

Sub-pathway: FMN from riboflavin (ATP route)
Step 1 of 1: riboflavin kinase (EC 2.7.1.26). Genes: Rfk_1 (RYNNIG_R05858, A0A7L1KFK7)
  riboflavin + ATP = FMN + ADP + H(+) [RHEA:14357]

Not placed at a step:
Other members. Genes: Rfk_0 (RYNNIG_R05847, A0A7L1K7Y7)

Pathway: FMN biosynthesis (cofactor biosynthesis) in Rynchops niger.
